Organism: Mus musculus (translated from human by orthology)
Evidence: text mining, prediction, high-throughput screens or automatic expansion of pathway diagrams; not curated as such by hand

Text-mined or predicted regulation:
Transcription factors without a cited paper, each regulates transcription of [this gene product]: Cebpa, Egr1, Fos, Prdm14 [PAZAR, DoRothEA confidence D]; Nr3c2 [ARACNe-GTEx, KEGG, DoRothEA confidence D]

Target: Atp1b2
Identifier: P14231
Protein name: Sodium/potassium-transporting ATPase subunit beta-2